Responses to stimuli: abiotic stimuli and stresses

Organism: Panicum hallii ("FIL2")
Source: Plant Reactome R-PHA-8932729; GO: response to stimulus (GO:0050896)

Inferred computationally, by protein orthology, from the curated rice pathway; names of forms and residue numbers follow that pathway's proteins.

Child pathways:
- Response to cold temperature
- Response to phosphate deficiency
- Response to submergence
- Response to Drought
- Flowering under drought stress
- Response to heavy metals
- Response to salinity
- Gravitropism under normal or artificial gravity environments

Genes (sub-pathways included) (233): GQ55_1G025300, GQ55_1G040400, GQ55_1G060600, GQ55_1G077300, GQ55_1G089300, GQ55_1G095800, GQ55_1G101800, GQ55_1G247900, GQ55_1G275700, GQ55_1G302800, GQ55_1G306000, GQ55_1G319500, GQ55_1G325700, GQ55_1G338900, GQ55_1G339200, GQ55_1G343600, GQ55_1G354200, GQ55_1G355700, GQ55_1G356900, GQ55_1G362800, GQ55_1G373200, GQ55_1G373700, GQ55_1G384100, GQ55_1G401000, GQ55_1G401600, GQ55_1G447500, GQ55_2G002800, GQ55_2G018400, GQ55_2G055000, GQ55_2G069600, GQ55_2G075400, GQ55_2G086000, GQ55_2G101600, GQ55_2G112000, GQ55_2G112100, GQ55_2G112200, GQ55_2G208400, GQ55_2G225200, GQ55_2G225300, GQ55_2G266700, GQ55_2G326700, GQ55_2G326800, GQ55_2G326900, GQ55_2G327100, GQ55_2G330100, GQ55_2G338800, GQ55_2G339000, GQ55_2G343000, GQ55_2G381300, GQ55_2G467600, GQ55_2G474300, GQ55_3G002400, GQ55_3G006900, GQ55_3G014400, GQ55_3G014500, GQ55_3G020600, GQ55_3G023700, GQ55_3G029600, GQ55_3G054900, GQ55_3G093600, GQ55_3G099900, GQ55_3G106400, GQ55_3G146300, GQ55_3G148700, GQ55_3G154500, GQ55_3G156400, GQ55_3G178200, GQ55_3G186000, GQ55_3G188800, GQ55_3G191400, GQ55_3G194900, GQ55_3G209800, GQ55_3G217800, GQ55_3G219200, GQ55_3G220500, GQ55_3G227600, GQ55_3G232400, GQ55_3G251700, GQ55_3G266000, GQ55_3G281700, GQ55_3G303300, GQ55_3G327800, GQ55_3G345500, GQ55_3G421400, GQ55_3G427700, GQ55_3G452700, GQ55_3G453500, GQ55_3G473900, GQ55_3G476200, GQ55_4G007800, GQ55_4G021700, GQ55_4G029900, GQ55_4G030000, GQ55_4G030200, GQ55_4G051800, GQ55_4G059600, GQ55_4G135900, GQ55_4G197100, GQ55_4G206700, GQ55_4G209000, GQ55_4G277100, GQ55_4G278500, GQ55_4G281300, GQ55_4G294200, GQ55_4G296800, GQ55_4G326400, GQ55_4G330100, GQ55_4G332500, GQ55_4G344100, GQ55_4G346500, GQ55_4G346600, GQ55_4G349600, GQ55_4G356000, GQ55_4G359800, GQ55_5G002800, GQ55_5G031800, GQ55_5G067100, GQ55_5G077500, GQ55_5G078500, GQ55_5G083900, GQ55_5G094200, GQ55_5G099000, GQ55_5G099300, GQ55_5G104800, GQ55_5G108900, GQ55_5G158200, GQ55_5G161900, GQ55_5G162000, GQ55_5G169500, GQ55_5G181600, GQ55_5G192100, GQ55_5G219500, GQ55_5G231900, GQ55_5G257900, GQ55_5G266300, GQ55_5G266500, GQ55_5G266900, GQ55_5G267100, GQ55_5G274900, GQ55_5G385800, GQ55_5G405800, GQ55_5G406300, GQ55_5G434500, GQ55_5G460500, GQ55_5G472600, GQ55_5G486900, GQ55_5G489700, GQ55_5G504000, GQ55_5G510900, GQ55_6G032000, GQ55_6G033200, GQ55_6G039900, GQ55_6G043500, GQ55_6G055600, GQ55_6G057500, GQ55_6G057600, GQ55_6G151500, GQ55_6G180500, GQ55_6G194300, GQ55_6G196600, GQ55_6G198700, GQ55_6G219900, GQ55_6G225200, GQ55_6G248800, GQ55_6G254700, GQ55_6G255400, GQ55_6G283200, GQ55_6G291900, GQ55_7G017000, GQ55_7G029500, GQ55_7G040300, GQ55_7G084300, GQ55_7G122800, GQ55_7G159500, GQ55_7G169300, GQ55_7G236400, GQ55_7G237600, GQ55_7G237800, GQ55_7G251700, GQ55_7G253900, GQ55_7G259000, GQ55_7G279800, GQ55_7G285900, GQ55_7G286600, GQ55_7G289500, GQ55_8G003500, GQ55_8G008000, GQ55_8G015300, GQ55_8G015400, GQ55_8G022300, GQ55_8G025400, GQ55_8G037700, GQ55_8G167000, GQ55_8G215100, GQ55_9G030600, GQ55_9G073300, GQ55_9G080900, GQ55_9G095200, GQ55_9G102300, GQ55_9G113200, GQ55_9G117900, GQ55_9G161600, GQ55_9G184900, GQ55_9G196000, GQ55_9G196500, GQ55_9G208300, GQ55_9G223300, GQ55_9G226000, GQ55_9G236600, GQ55_9G240100, GQ55_9G396400, GQ55_9G397700, GQ55_9G454700, GQ55_9G470900, GQ55_9G475800, GQ55_9G491100, GQ55_9G491900, GQ55_9G494700, GQ55_9G497800, GQ55_9G500400, GQ55_9G515700, GQ55_9G515800, GQ55_9G517900, GQ55_9G528500, GQ55_9G538900, GQ55_9G573200, GQ55_9G576300, GQ55_9G584500, GQ55_9G605600, GQ55_9G609300, GQ55_9G612300, GQ55_9G636000, GQ55_9G648700
Oryza sativa Japonica Group genes: CPK13, CPK5, RBOHE, RBOHF